Sulfoquinovose metabolism - Mesorhizobium ciceri biovar biserrulae
KEGG pathway mci00566
Organism: Mesorhizobium ciceri biovar biserrulae (Prokaryotes > Bacteria > Alphaproteobacteria > Mesorhizobium)
Derived from the reference map by orthology, which does not show that the pathway is active here.

Reactions:
* 6-Deoxy-6-sulfo-D-fructose => 6-Deoxy-6-sulfo-D-fructose 1-phosphate. ATP + 6-Deoxy-6-sulfo-D-fructose <=> ADP + 6-Deoxy-6-sulfo-D-fructose 1-phosphate (R10970, EC 2.7.1.184). Catalysed by sulfofructose kinase: Mesci_1539.
* (2R)-3-Sulfolactate <=> 3-Sulfopyruvate. (2R)-3-Sulfolactate + NAD+ <=> 3-Sulfopyruvate + NADH + H+ (R07136, EC 1.1.1.37). Catalysed by malate dehydrogenase: Mesci_0987.
